# Cysteine and methionine metabolism - Dactylosporangium aurantiacum
KEGG pathway daur00270
Organism: Dactylosporangium aurantiacum (Prokaryotes > Bacteria > Actinomycetota > Dactylosporangium)
Projected from a reference pathway through KEGG orthologs, so not all of it need apply to this organism.
Class: Metabolism > Amino acid metabolism

Cysteine and methionine are sulfur-containing amino acids. Cysteine is synthesized from serine through different pathways in different organism groups. In bacteria and plants, cysteine is converted from serine (via acetylserine) by transfer of hydrogen sulfide. In animals, methionine-derived homocysteine is used as sulfur source and its condensation product with serine (cystathionine) is converted to cysteine. Cysteine is metabolized to pyruvate in multiple routes. Methionine is an essential amino acid, which animals cannot synthesize. In bacteria and plants, methionine is synthesized from aspartate. S-Adenosylmethionine (SAM), synthesized from methionine and ATP, is a methyl group donor in many important transfer reactions including DNA methylation for regulation of gene expression. SAM may also be used to regenerate methionine in the methionine salvage pathway.

## Methionine biosynthesis, aspartate => homoserine => methionine (module M00017, complete in this genome)
1. L-Aspartate => 4-Phospho-L-aspartate. ATP + L-Aspartate <=> ADP + 4-Phospho-L-aspartate (R00480, EC 2.7.2.4). Catalysed by aspartate kinase: Daura_49225.
2. 4-Phospho-L-aspartate => L-Aspartate 4-semialdehyde. L-Aspartate 4-semialdehyde + Orthophosphate + NADP+ <=> 4-Phospho-L-aspartate + NADPH + H+ (R02291, EC 1.2.1.11). Catalysed by aspartate-semialdehyde dehydrogenase: Daura_43140, Daura_49220.
3. L-Aspartate 4-semialdehyde <=> L-Homoserine. L-Homoserine + NAD+ <=> L-Aspartate 4-semialdehyde + NADH + H+ (R01773, EC 1.1.1.3). Catalysed by homoserine dehydrogenase: Daura_06575. Alternatively: L-Homoserine + NADP+ <=> L-Aspartate 4-semialdehyde + NADPH + H+ (R01775, EC 1.1.1.3). Catalysed by homoserine dehydrogenase: Daura_06575.
4. L-Homoserine <=> O-Succinyl-L-homoserine. Succinyl-CoA + L-Homoserine <=> CoA + O-Succinyl-L-homoserine (R01777, EC 2.3.1.46). Catalysed by homoserine O-acetyltransferase/O-succinyltransferase: Daura_25580.
5. O-Succinyl-L-homoserine => L-Cystathionine. O-Succinyl-L-homoserine + L-Cysteine <=> L-Cystathionine + Succinate (R03260, EC 2.5.1.48). Catalysed by cystathionine gamma-synthase: Daura_47265.
6. From the product of step 3: L-Homoserine => O-Phospho-L-homoserine. ATP + L-Homoserine <=> ADP + O-Phospho-L-homoserine (R01771, EC 2.7.1.39). Catalysed by homoserine kinase: Daura_06600.
7. O-Phospho-L-homoserine => L-Cystathionine. Reaction R13363. No gene is listed for this step.
8. L-Cystathionine => L-Homocysteine. L-Cystathionine + H2O <=> L-Homocysteine + Ammonia + Pyruvate (R01286, EC 4.4.1.13). Catalysed by cysteine-S-conjugate beta-lyase: Daura_39160.
9. L-Homocysteine => L-Methionine. 5-Methyltetrahydrofolate + L-Homocysteine <=> Tetrahydrofolate + L-Methionine (R00946, EC 2.1.1.13). Catalysed by 5-methyltetrahydrofolate--homocysteine methyltransferase: metH (Daura_41505). Alternatively: 5-Methyltetrahydropteroyltri-L-glutamate + L-Homocysteine <=> Tetrahydropteroyltri-L-glutamate + L-Methionine (R04405, EC 2.1.1.14). Catalysed by 5-methyltetrahydropteroyltriglutamate--homocysteine methyltransferase: metE (Daura_28010).

## Cysteine biosynthesis, homocysteine + serine => cysteine (module M00338, complete in this genome)
1. L-Serine + L-Homocysteine => L-Cystathionine. L-Serine + L-Homocysteine <=> L-Cystathionine + H2O (R01290, EC 4.2.1.22). Catalysed by cystathionine beta-synthase: Daura_47345.
2. L-Cystathionine <=> L-Cysteine. L-Cystathionine + H2O <=> L-Cysteine + Ammonia + 2-Oxobutanoate (R01001, EC 4.4.1.1). Catalysed by cystathionine gamma-lyase: Daura_07525, Daura_32545.

## Methionine salvage pathway (module M00034, partly present)
1. L-Methionine => S-Adenosyl-L-methionine. Orthophosphate + Diphosphate + S-Adenosyl-L-methionine <=> ATP + L-Methionine + H2O (R00177, EC 2.5.1.6). Catalysed by S-adenosylmethionine synthetase: metK (Daura_30120), metK (Daura_40710).
2. S-Adenosyl-L-methionine => S-Adenosylmethioninamine. S-Adenosyl-L-methionine + H+ <=> S-Adenosylmethioninamine + CO2 (R00178, EC 4.1.1.50). Catalysed by S-adenosylmethionine decarboxylase: speD (Daura_32015).
3. S-Adenosylmethioninamine => 5'-Methylthioadenosine. S-Adenosylmethioninamine + Putrescine <=> 5'-Methylthioadenosine + Spermidine (R01920, EC 2.5.1.16). Catalysed by spermidine synthase: Daura_35820.
4. 5'-Methylthioadenosine => 5-Methylthio-D-ribose. Reaction R01401. No gene is listed for this step.
5. 5-Methylthio-D-ribose => S-Methyl-5-thio-D-ribose 1-phosphate. Reaction R04143. No gene is listed for this step.
* Alternative to steps 4-5: 5'-Methylthioadenosine => S-Methyl-5-thio-D-ribose 1-phosphate. 5'-Methylthioadenosine + Orthophosphate <=> Adenine + S-Methyl-5-thio-D-ribose 1-phosphate (R01402, EC 2.4.2.28). Catalysed by 5'-methylthioadenosine phosphorylase: Daura_32065, Daura_46515.
6. S-Methyl-5-thio-D-ribose 1-phosphate <=> S-Methyl-5-thio-D-ribulose 1-phosphate (R04420, EC 5.3.1.23). Catalysed by methylthioribose-1-phosphate isomerase: mtnA (Daura_32040), mtnA (Daura_49390).
7. S-Methyl-5-thio-D-ribulose 1-phosphate => 2,3-Diketo-5-methylthiopentyl-1-phosphate. S-Methyl-5-thio-D-ribulose 1-phosphate <=> 2,3-Diketo-5-methylthiopentyl-1-phosphate + H2O (R07392, EC 4.2.1.109). Catalysed by methylthioribulose-1-phosphate dehydratase: mtnB (Daura_32045).
8. 2,3-Diketo-5-methylthiopentyl-1-phosphate => 2-Hydroxy-3-keto-5-methylthiopentenyl-1-phosphate. Reaction R07393. No gene is listed for this step.
9. 2-Hydroxy-3-keto-5-methylthiopentenyl-1-phosphate => 1,2-Dihydroxy-5-(methylthio)pent-1-en-3-one. Reaction R07394. No gene is listed for this step.
* Alternative to steps 8-9: 2,3-Diketo-5-methylthiopentyl-1-phosphate => 1,2-Dihydroxy-5-(methylthio)pent-1-en-3-one. 2,3-Diketo-5-methylthiopentyl-1-phosphate + H2O <=> 1,2-Dihydroxy-5-(methylthio)pent-1-en-3-one + Orthophosphate (R07395, EC 3.1.3.77). Catalysed by enolase-phosphatase E1: mtnC (Daura_32055).
10. 1,2-Dihydroxy-5-(methylthio)pent-1-en-3-one => 4-Methylthio-2-oxobutanoic acid. 1,2-Dihydroxy-5-(methylthio)pent-1-en-3-one + Oxygen <=> 4-Methylthio-2-oxobutanoic acid + Formate (R07364, EC 1.13.11.54). Catalysed by 1,2-dihydroxy-3-keto-5-methylthiopentene dioxygenase: Daura_32050.
11. 4-Methylthio-2-oxobutanoic acid => L-Methionine. Reaction R07396 or R12507. No gene is listed for this step.

## Further reactions
* S-Adenosyl-L-homocysteine => L-Homocysteine. S-Adenosyl-L-homocysteine + H2O <=> Adenosine + L-Homocysteine (R00192, EC 3.13.2.1). Catalysed by adenosylhomocysteinase: Daura_26970, Daura_46835.
* Methanethiol => L-Methionine. O-Acetyl-L-homoserine + Methanethiol <=> L-Methionine + Acetate (R00651, EC 2.5.1.49). Catalysed by O-acetylhomoserine (thiol)-lyase: Daura_25585.
* 1,2-Dihydroxy-5-(methylthio)pent-1-en-3-one => 3-(Methylthio)propanoate. 1,2-Dihydroxy-5-(methylthio)pent-1-en-3-one + Oxygen <=> 3-(Methylthio)propanoate + Formate + CO (R07363, EC 1.13.11.53). Catalysed by 1,2-dihydroxy-3-keto-5-methylthiopentene dioxygenase: Daura_32050.
* L-Homoserine => O-Acetyl-L-homoserine. Acetyl-CoA + L-Homoserine <=> CoA + O-Acetyl-L-homoserine (R01776, EC 2.3.1.31). Catalysed by homoserine O-acetyltransferase/O-succinyltransferase: Daura_25580.
* O-Acetyl-L-homoserine => L-Homocysteine. O-Acetyl-L-homoserine + Hydrogen sulfide <=> L-Homocysteine + Acetate (R01287, EC 2.5.1.49). Catalysed by O-acetylhomoserine (thiol)-lyase: Daura_25585.
* O-Acetyl-L-homoserine => L-Homocysteine. O-Acetyl-L-homoserine + Thiosulfate + Thioredoxin + H+ <=> L-Homocysteine + Sulfite + Thioredoxin disulfide + Acetate (R02026). Catalysed by cystathionine gamma-synthase: Daura_47265; O-acetylhomoserine (thiol)-lyase: Daura_25585.
* O-Acetyl-L-homoserine => L-Cystathionine. O-Acetyl-L-homoserine + L-Cysteine <=> L-Cystathionine + Acetate (R03217, EC 2.5.1.48). Catalysed by cystathionine gamma-synthase: Daura_47265.
* O-Succinyl-L-homoserine => 2-Oxobutanoate. O-Succinyl-L-homoserine + H2O <=> 2-Oxobutanoate + Succinate + Ammonia (R00999, EC 2.5.1.48). Catalysed by cystathionine gamma-synthase: Daura_47265.
* 2-Oxobutanoate <=> (S)-2-Aminobutanoate. (S)-2-Aminobutanoate + 2-Oxoglutarate <=> 2-Oxobutanoate + L-Glutamate (R10991, EC 2.6.1.42). Catalysed by branched-chain amino acid aminotransferase: Daura_07290, Daura_44745, Daura_48950.
* (S)-2-Aminobutanoate => gamma-L-Glutamyl-L-2-aminobutyrate. ATP + L-Glutamate + (S)-2-Aminobutanoate <=> ADP + Orthophosphate + gamma-L-Glutamyl-L-2-aminobutyrate (R10993, EC 6.3.2.2). Catalysed by glutamate---cysteine ligase: Daura_33830, egtA (Daura_38925).
* O-Succinyl-L-homoserine => L-Homocysteine. O-Succinyl-L-homoserine + Hydrogen sulfide <=> L-Homocysteine + Succinate (R01288, EC 2.5.1.48). Catalysed by cystathionine gamma-synthase: Daura_47265.
* L-Cysteine <=> Pyruvate. L-Cysteine + H2O <=> Hydrogen sulfide + Pyruvate + Ammonia (R00782, EC 4.4.1.1, 4.4.1.13, 4.4.1.28). Catalysed by cystathionine gamma-lyase: Daura_07525, Daura_32545; cysteine-S-conjugate beta-lyase: Daura_39160; L-cysteine desulfidase: Daura_19260.
* Mercaptopyruvate => Pyruvate. Mercaptopyruvate + Thioredoxin <=> Hydrogen sulfide + Pyruvate + Thioredoxin disulfide (R03105, EC 2.8.1.2). Catalysed by thiosulfate/3-mercaptopyruvate sulfurtransferase: Daura_00125, Daura_03065, Daura_32655.
* D-Cysteine => Pyruvate. D-Cysteine + H2O <=> Hydrogen sulfide + Ammonia + Pyruvate (R01874, EC 4.4.1.15). Catalysed by D-cysteine desulfhydrase: Daura_26725.
* L-Cystine => Thiocysteine. L-Cystine + H2O <=> Pyruvate + Ammonia + Thiocysteine (R02408, EC 4.4.1.1, 4.4.1.13). Catalysed by cystathionine gamma-lyase: Daura_07525, Daura_32545; cysteine-S-conjugate beta-lyase: Daura_39160.
* L-Serine => Dehydroalanine. L-Serine <=> Dehydroalanine + H2O (R00590, EC 4.3.1.17). Catalysed by L-serine dehydratase: Daura_39395.
* O-Phospho-L-serine <=> 3-Phosphonooxypyruvate. O-Phospho-L-serine + 2-Oxoglutarate <=> 3-Phosphonooxypyruvate + L-Glutamate (R04173, EC 2.6.1.52). Catalysed by phosphoserine aminotransferase: Daura_49105.
* 3-Phosphonooxypyruvate <=> 3-Phospho-D-glycerate. 3-Phospho-D-glycerate + NAD+ <=> 3-Phosphonooxypyruvate + NADH + H+ (R01513, EC 1.1.1.95). Catalysed by D-3-phosphoglycerate dehydrogenase / 2-oxoglutarate reductase: serA (Daura_07280), serA (Daura_35660).
* (2R)-3-Sulfolactate <=> 3-Sulfopyruvate. (2R)-3-Sulfolactate + NAD+ <=> 3-Sulfopyruvate + NADH + H+ (R07136, EC 1.1.1.37). Catalysed by malate dehydrogenase: Daura_33715.

## Modules complete in this genome
* Cysteine biosynthesis, homocysteine + serine => cysteine (M00338)
* Methionine biosynthesis, aspartate => homoserine => methionine (M00017)
